Ascorbate and aldarate metabolism - Aequoribacter fuscus
KEGG pathway afus00053
Organism: Aequoribacter fuscus (Prokaryotes > Bacteria > other Gammaproteobacteria > Aequoribacter)
Genes are placed on KEGG's reference pathway by orthology. The organism may not use every step.
Class: Metabolism > Carbohydrate metabolism

[Reactions]
  UDP-glucose => UDP-glucuronate. UDP-glucose + H2O + 2 NAD+ <=> UDP-glucuronate + 2 NADH + 2 H+ (R00286, EC 1.1.1.22). Catalysed by UDPglucose 6-dehydrogenase: EYZ66_10620.
  D-Glucuronolactone <=> D-Glucarate. D-Glucuronolactone + NAD+ + 2 H2O <=> D-Glucarate + NADH + H+ (R02957, EC 1.2.1.3). Catalysed by aldehyde dehydrogenase (NAD+): EYZ66_03280, EYZ66_07530.
  2,5-Dioxopentanoate <=> 2-Oxoglutarate. 2,5-Dioxopentanoate + NADP+ + H2O <=> 2-Oxoglutarate + NADPH + H+ (R00264, EC 1.2.1.3). Catalysed by aldehyde dehydrogenase (NAD+): EYZ66_03280, EYZ66_07530.
